# Virion - Lassa virus and SFTS virus - Glossina fuscipes (tsetse fly)
KEGG pathway gfs03273
Organism: Glossina fuscipes (tsetse fly) (Eukaryotes > Animals > Insects > Diptera)
Genes are placed on KEGG's reference pathway by orthology. The organism may not use every step.
Class: Genetic Information Processing > Information processing in viruses

## Genes
Lamp1 (119641903): lysosome-associated membrane glycoprotein 1 [K06528]
Dg (119636361): serine-rich adhesin for platelets isoform X1 [K06265]
zip (119635904): myosin heavy chain, non-muscle isoform X1 [K10352]
